Chromatin organisation > post-translational histone modification > histone deacetylation > HD1 histone deacetylase family > class-I histone deacetylase activities > HDA9-PWR deacetylation complex
Aquilegia oxysepala, MapMan bin assignment (PLAZA 5.0)

Identifier: 12.3.2.1.1.1
Parent bin: Chromatin organisation > post-translational histone modification > histone deacetylation > HD1 histone deacetylase family > class-I histone deacetylase activities
Child terms with annotated genes: Chromatin organisation > post-translational histone modification > histone deacetylation > HD1 histone deacetylase family > class-I histone deacetylase activities > HDA9-PWR deacetylation complex > deacetylase component HDA9 (1); Chromatin organisation > post-translational histone modification > histone deacetylation > HD1 histone deacetylase family > class-I histone deacetylase activities > HDA9-PWR deacetylation complex > component PWR (1); Chromatin organisation > post-translational histone modification > histone deacetylation > HD1 histone deacetylase family > class-I histone deacetylase activities > HDA9-PWR deacetylation complex > component HOS15 (1)

Chromatin organisation > post-translational histone modification > histone deacetylation > HD1 histone deacetylase family > class-I histone deacetylase activities > HDA9-PWR deacetylation complex > deacetylase component HDA9 (1):
Aqoxy4G02844

Chromatin organisation > post-translational histone modification > histone deacetylation > HD1 histone deacetylase family > class-I histone deacetylase activities > HDA9-PWR deacetylation complex > component PWR (1):
Aqoxy2G01803

Chromatin organisation > post-translational histone modification > histone deacetylation > HD1 histone deacetylase family > class-I histone deacetylase activities > HDA9-PWR deacetylation complex > component HOS15 (1):
Aqoxy5G01132
